Organism: Oryza sativa ssp. indica
Source: MapMan bin assignment (PLAZA 5.0)

Genes assigned to this bin (5):
OsR498G0101641700.01, OsR498G0203795300.01, OsR498G0408396100.01, OsR498G0917813000.01, OsR498G1221022400.01

MapMan bin: Solute transport > carrier-mediated transport > BART superfamily > BASS family > 2-keto acid transporter (BAT)
Identifier: 24.2.5.1.1
Parent bin: Solute transport > carrier-mediated transport > BART superfamily > BASS family
